Peptidoglycan biosynthesis - Syntrophotalea acetylenica
KEGG pathway pace00550
Organism: Syntrophotalea acetylenica (Prokaryotes > Bacteria > Thermodesulfobacteriota > Syntrophotalea)
Genes are placed on KEGG's reference pathway by orthology. The organism may not use every step.
Class: Metabolism > Glycan biosynthesis and metabolism

## Reactions
* UDP-N-acetyl-alpha-D-glucosamine => UDP-N-acetyl-3-(1-carboxyvinyl)-D-glucosamine. Phosphoenolpyruvate + UDP-N-acetyl-alpha-D-glucosamine <=> UDP-N-acetyl-3-(1-carboxyvinyl)-D-glucosamine + Orthophosphate (R00660, EC 2.5.1.7). Catalysed by UDP-N-acetylglucosamine 1-carboxyvinyltransferase: A6070_13225.
* UDP-N-acetyl-3-(1-carboxyvinyl)-D-glucosamine => UDP-N-acetylmuramate. UDP-N-acetylmuramate + NAD+ <=> UDP-N-acetyl-3-(1-carboxyvinyl)-D-glucosamine + NADH + H+ (R03191, EC 1.3.1.98). Catalysed by UDP-N-acetylmuramate dehydrogenase: A6070_04295.
* UDP-N-acetylmuramate => UDP-N-acetylmuramoyl-L-alanine. ATP + UDP-N-acetylmuramate + L-Alanine <=> ADP + Orthophosphate + UDP-N-acetylmuramoyl-L-alanine (R03193, EC 6.3.2.8). Catalysed by UDP-N-acetylmuramate--alanine ligase: murC (A6070_04290).
* UDP-N-acetylmuramoyl-L-alanine => UDP-N-acetylmuramoyl-L-alanyl-D-glutamate. ATP + UDP-N-acetylmuramoyl-L-alanine + D-Glutamate <=> ADP + Orthophosphate + UDP-N-acetylmuramoyl-L-alanyl-D-glutamate (R02783, EC 6.3.2.9). Catalysed by UDP-N-acetylmuramoylalanine--D-glutamate ligase: A6070_04275.
* UDP-N-acetylmuramoyl-L-alanyl-gamma-D-glutamyl-L-lysine + D-Alanyl-D-alanine => UDPMurNAc(oyl-L-Ala-D-gamma-Glu-L-Lys-D-Ala-D-Ala). ATP + UDP-N-acetylmuramoyl-L-alanyl-gamma-D-glutamyl-L-lysine + D-Alanyl-D-alanine <=> ADP + Orthophosphate + UDPMurNAc(oyl-L-Ala-D-gamma-Glu-L-Lys-D-Ala-D-Ala) (R04573, EC 6.3.2.10). Catalysed by UDP-N-acetylmuramoyl-tripeptide--D-alanyl-D-alanine ligase: A6070_04265, A6070_12805.
* UDPMurNAc(oyl-L-Ala-D-gamma-Glu-L-Lys-D-Ala-D-Ala) + di-trans,poly-cis-Undecaprenyl phosphate => MurAc(oyl-L-Ala-D-gamma-Glu-L-Lys-D-Ala-D-Ala)-diphospho-undecaprenol. UDPMurNAc(oyl-L-Ala-D-gamma-Glu-L-Lys-D-Ala-D-Ala) + di-trans,poly-cis-Undecaprenyl phosphate <=> UMP + MurAc(oyl-L-Ala-D-gamma-Glu-L-Lys-D-Ala-D-Ala)-diphospho-undecaprenol (R05629, EC 2.7.8.13). Catalysed by phospho-N-acetylmuramoyl-pentapeptide-transferase: mraY (A6070_04270).
* MurAc(oyl-L-Ala-D-gamma-Glu-L-Lys-D-Ala-D-Ala)-diphospho-undecaprenol => Undecaprenyl-diphospho-N-acetylmuramoyl-(N-acetylglucosamine)-L-alanyl-gamma-D-glutamyl-L-lysyl-D-alanyl-D-alanine. MurAc(oyl-L-Ala-D-gamma-Glu-L-Lys-D-Ala-D-Ala)-diphospho-undecaprenol + UDP-N-acetyl-alpha-D-glucosamine <=> Undecaprenyl-diphospho-N-acetylmuramoyl-(N-acetylglucosamine)-L-alanyl-gamma-D-glutamyl-L-lysyl-D-alanyl-D-alanine + UDP (R05662, EC 2.4.1.227). Catalysed by UDP-N-acetylglucosamine--N-acetylmuramyl-(pentapeptide) pyrophosphoryl-undecaprenol N-acetylglucosamine transferase: A6070_04285.
* UDP-N-acetylmuramoyl-L-alanyl-D-glutamate => UDP-N-acetylmuramoyl-L-alanyl-gamma-D-glutamyl-meso-2,6-diaminopimelate. ATP + UDP-N-acetylmuramoyl-L-alanyl-D-glutamate + meso-2,6-Diaminoheptanedioate <=> ADP + Orthophosphate + UDP-N-acetylmuramoyl-L-alanyl-gamma-D-glutamyl-meso-2,6-diaminopimelate (R02788, EC 6.3.2.13). Catalysed by UDP-N-acetylmuramoyl-L-alanyl-D-glutamate--2,6-diaminopimelate ligase: A6070_04260.
* UDP-N-acetylmuramoyl-L-alanyl-gamma-D-glutamyl-meso-2,6-diaminopimelate + D-Alanyl-D-alanine => UDP-N-acetylmuramoyl-L-alanyl-D-glutamyl-6-carboxy-L-lysyl-D-alanyl-D-alanine. ATP + UDP-N-acetylmuramoyl-L-alanyl-gamma-D-glutamyl-meso-2,6-diaminopimelate + D-Alanyl-D-alanine <=> ADP + Orthophosphate + UDP-N-acetylmuramoyl-L-alanyl-D-glutamyl-6-carboxy-L-lysyl-D-alanyl-D-alanine (R04617, EC 6.3.2.10). Catalysed by UDP-N-acetylmuramoyl-tripeptide--D-alanyl-D-alanine ligase: A6070_04265, A6070_12805.
* UDP-N-acetylmuramoyl-L-alanyl-D-glutamyl-6-carboxy-L-lysyl-D-alanyl-D-alanine + di-trans,poly-cis-Undecaprenyl phosphate => Undecaprenyl-diphospho-N-acetylmuramoyl-L-alanyl-D-glutamyl-meso-2,6-diaminopimeloyl-D-alanyl-D-alanine. UDP-N-acetylmuramoyl-L-alanyl-D-glutamyl-6-carboxy-L-lysyl-D-alanyl-D-alanine + di-trans,poly-cis-Undecaprenyl phosphate <=> UMP + Undecaprenyl-diphospho-N-acetylmuramoyl-L-alanyl-D-glutamyl-meso-2,6-diaminopimeloyl-D-alanyl-D-alanine (R05630, EC 2.7.8.13). Catalysed by phospho-N-acetylmuramoyl-pentapeptide-transferase: mraY.
* Undecaprenyl-diphospho-N-acetylmuramoyl-L-alanyl-D-glutamyl-meso-2,6-diaminopimeloyl-D-alanyl-D-alanine => Undecaprenyl-diphospho-N-acetylmuramoyl-(N-acetylglucosamine)-L-alanyl-D-glutamyl-meso-2,6-diaminopimeloyl-D-alanyl-D-alanine. Undecaprenyl-diphospho-N-acetylmuramoyl-L-alanyl-D-glutamyl-meso-2,6-diaminopimeloyl-D-alanyl-D-alanine + UDP-N-acetyl-alpha-D-glucosamine <=> Undecaprenyl-diphospho-N-acetylmuramoyl-(N-acetylglucosamine)-L-alanyl-D-glutamyl-meso-2,6-diaminopimeloyl-D-alanyl-D-alanine + UDP (R05032, EC 2.4.1.227). Catalysed by UDP-N-acetylglucosamine--N-acetylmuramyl-(pentapeptide) pyrophosphoryl-undecaprenol N-acetylglucosamine transferase: A6070_04285.
* UDP-N-acetyl-3-(1-carboxyvinyl)-D-glucosamine => UDP-N-acetylmuramate. UDP-N-acetylmuramate + NADP+ <=> UDP-N-acetyl-3-(1-carboxyvinyl)-D-glucosamine + NADPH + H+ (R03192, EC 1.3.1.98). Catalysed by UDP-N-acetylmuramate dehydrogenase: A6070_04295.
* D-Alanine <=> D-Alanyl-D-alanine. ATP + 2 D-Alanine <=> ADP + Orthophosphate + D-Alanyl-D-alanine (R01150, EC 6.3.2.4). Catalysed by D-alanine-D-alanine ligase: A6070_04300, A6070_06445, A6070_06450.
* trans,trans-Farnesyl diphosphate => di-trans,poly-cis-Undecaprenyl diphosphate. trans,trans-Farnesyl diphosphate + 8 Isopentenyl diphosphate <=> di-trans,poly-cis-Undecaprenyl diphosphate + 8 Diphosphate (R06447, EC 2.5.1.31). Catalysed by undecaprenyl diphosphate synthase: A6070_08325.
* di-trans,poly-cis-Undecaprenyl diphosphate => di-trans,poly-cis-Undecaprenyl phosphate. di-trans,poly-cis-Undecaprenyl diphosphate + H2O <=> di-trans,poly-cis-Undecaprenyl phosphate + Orthophosphate (R05627, EC 3.6.1.27). Catalysed by undecaprenyl-diphosphatase: A6070_12480; undecaprenyl-diphosphatase: A6070_11185.

## Other genes on the map
* A6070_00470: penicillin-binding protein [K05366; EC 2.4.99.28, 3.4.16.4]
* A6070_02540: penicillin-binding protein 1B [K05365; EC 2.4.99.28, 3.4.16.4]
* A6070_04280: stage V sporulation protein E [K03588; EC 2.4.99.28]
* A6070_05645: hypothetical protein [K05364]
